Coenzyme F0 biosynthesis in Nocardioides luteus

Class: Cofactor biosynthesis. Proteins placed by automatic annotation (unreviewed entries).

Member: 5-amino-6-(D-ribitylamino)uracil--L-tyrosine 4-hydroxyphenyl transferase (EC 2.5.1.147); 7,8-didemethyl-8-hydroxy-5-deazariboflavin synthase (EC 4.3.1.32). Genes: fbiC (UG56_009465, A0A1J4N679)
  5-amino-6-(D-ribitylamino)uracil + L-tyrosine + S-adenosyl-L-methionine = 5-amino-5-(4-hydroxybenzyl)-6-(D-ribitylimino)-5,6-dihydrouracil + 2-iminoacetate + 5'-deoxyadenosine + L-methionine + H(+) [RHEA:55200]
  5-amino-5-(4-hydroxybenzyl)-6-(D-ribitylimino)-5,6-dihydrouracil + S-adenosyl-L-methionine = 7,8-didemethyl-8-hydroxy-5-deazariboflavin + 5'-deoxyadenosine + L-methionine + NH4(+) + H(+) [RHEA:55204]
